Pcoprophilum (Penicillium-GEMs), a genome-scale metabolic model of Penicillium coprophilum: subsystems with one or two reactions (part 1 of 4)
The model file names no subsystems; reactions are grouped by the subsystem or pathway that their identifiers have in BiGG, VMH, KEGG or MetaCyc, so a group may be only a fragment of its pathway.

methyl phomopsenoate biosynthesis
- geranylgeranyl diphosphate → phomopsene + diphosphate in the CCO-CYTOSOL. no name ENZRXN-24210, encoded by unknown gene.
- phomopsene → methyl phomopsenoate in the CCO-CYTOSOL. no name RXN-17086, encoded by unknown gene.

formaldehyde oxidation IV (thiol-independent)
- H2O + formaldehyde + NAD+ → formate + NADH + 2 H+ in the CCO-CYTOSOL. no name ENZRXN-4223, encoded by PENSP6T00000003892.

mixed acid fermentation
- D-threo-isocitrate + NADP+ ⇌ 2-oxoglutarate + NADPH + CO2 in the CCO-CYTOSOL. no name ENZRXN66-685, encoded by PENSP6T00000002405.
- acetyl-CoA + oxaloacetate + Water mitochondrion → citrate + CoA + H+ in the CCO-MIT-LUM. no name, no gene assigned.

spermine biosynthesis
- H+ + S-adenosyl-L-methionine → S-adenosyl 3-(methylthio)propylamine + CO2 in the CCO-CYTOSOL. no name ENZRXN-11862, encoded by PENSP6T00000011412.
- S-adenosyl 3-(methylthio)propylamine + spermidine → S-methyl-5'-thioadenosine + H+ + spermine in the CCO-CYTOSOL. no name ENZRXN3O-1413, encoded by PENSP1T00000002218.

mitochondrial L-carnitine shuttle
- an O-acyl-L-carnitine [CCO-MIT-IMEM] + L-carnitine [CCO-MIT-LUM] → L-carnitine [CCO-MIT-IMEM] + an O-acyl-L-carnitine [CCO-MIT-LUM]. Transport of L-carnitine and O-acyl-L-carnitine, encoded by PENSP1T00000007445.
- palmitoyl-CoA + L-carnitine → CoA + L-palmitoylcarnitine in the CCO-CYTOSOL. no name ENZRXN66-386, encoded by PENSP1T00000007852.

m-cresol degradation
- oxygen + H+ + 3-hydroxybenzoate + NADH → NAD+ + H2O + gentisate in the CCO-CYTOSOL. no name ENZRXN-3114, encoded by PENSP1T00000002466 or PENSP1T00000006766.
- H+ + 3-hydroxybenzoate + oxygen + NADPH → H2O + NADP+ + protocatechuate in the CCO-CYTOSOL. no name ENZRXN-3113, encoded by PENSP1T00000004036.

thiamine diphosphate biosynthesis III (Staphylococcus)
- H2O + thiamine phosphate → thiamine + phosphate in the CCO-CYTOSOL. acid phosphatase, encoded by PENSP1T00000000788.

jasmonic acid biosynthesis
- H+ + NADPH + 12-oxo-cis-10,15-phytodienoate → NADP+ + 3-oxo-2-(cis-2'-pentenyl)-cyclopentane-1-octanoate in the CCO-CYTOSOL. no name ENZRXNQT-4922, encoded by PENSP1T00000007969.

L-citrulline biosynthesis
- an electron-transfer quinone [CCO-PM-BAC-NEG] + L-proline [CCO-CYTOSOL] → (S)-1-pyrroline-5-carboxylate [CCO-CYTOSOL] + H+ [CCO-CYTOSOL] + an electron-transfer quinol [CCO-PM-BAC-NEG]. no name ENZRXN-10941, encoded by PENSP1T00000008185.
- H2O + L-glutamine → L-glutamate + ammonium in the CCO-CYTOSOL. no name ENZRXN0-2802, encoded by PENSP1T00000000353.

acetoacetate degradation (to acetyl CoA)
- 2 acetyl-CoA ⇌ CoA + acetoacetyl-CoA in the CCO-CYTOSOL. no name ENZRXN-22164, encoded by PENSP1T00000001534 or PENSP1T00000004024.

superpathway of cytosolic glycolysis (plants), pyruvate dehydrogenase and TCA cycle
- CoA + 2-oxoglutarate + NAD+ → CO2 + succinyl-CoA + NADH in the CCO-CYTOSOL. 2-oxoglutarate dehydrogenase complex, encoded by (PENSP1T00000004022) and (PENSP1T00000007807) and (PENSP1T00000006517).

Transport, mitochondrial membrane
- tetrahydropteroyl mono-L-glutamate [CCO-CYTOSOL] ⇌ tetrahydropteroyl mono-L-glutamate [CCO-MIT-LUM]. tetrahydrofolate mitochondrial permease, no gene assigned.

unsaturated, even numbered fatty acid beta-oxidation
- a trans-3-enoyl-CoA → a trans-2-enoyl-CoA in the CCO-CYTOSOL. no name ENZRXNQT-10753, encoded by PENSP1T00000002398.
- (3R)-hydroxydecanoyl-CoA ⇌ H2O + trans-dec-2-enoyl-CoA in the CCO-CYTOSOL. no name ENZRXN-22038, encoded by PENSP1T00000008946.

glycogen biosynthesis III (from alpha-maltose 1-phosphate)
- H2O + alpha,alpha-trehalose 6-phosphate → phosphate + alpha,alpha-trehalose in the CCO-CYTOSOL. no name ENZRXN-889, encoded by (PENSP1T00000004949 or PENSP1T00000004252) and (PENSP1T00000006896) and (PENSP1T00000000776 or PENSP1T00000004502) and (PENSP1T00000004502).

Glycolysis / Gluconeogenesis
- alpha-D-glucose 6-phosphate ⇌ beta-D-glucose 6-phosphate in the CCO-CYTOSOL. no name ENZRXN-17852, encoded by PENSP1T00000007111.
- ethanol + NADP+ ⇌ acetaldehyde + H+ + NADPH in the CCO-CYTOSOL. no name RXN-12484, encoded by PENSP1T00000008003.

superpathway of cholesterol degradation I (cholesterol oxidase)
- 3-oxocholest-4,24-dien-26-oyl-CoA + H2O → 24-hydroxy-3-oxocholest-4-en-26-oyl-CoA in the CCO-CYTOSOL. cholest-4,24-dien-3,27-dione-26-CoA hydratase, encoded by PENSP1T00000001398 or PENSP1T00000005164.

glycerol degradation I
- glycerol + ATP → sn-glycerol 3-phosphate + H+ + ADP in the CCO-CYTOSOL. no name ENZRXN-2804, encoded by PENSP1T00000003334 or PENSP1T00000007453.

formaldehyde assimilation I (serine pathway)
- (S)-malyl-CoA ⇌ acetyl-CoA + glyoxylate in the CCO-CYTOSOL. no name ENZRXN-18765, encoded by PENSP1T00000006108.
- hydroxypyruvate + NAD(P)H + H+ → D-glycerate + NAD(P)+ in the CCO-CYTOSOL. no name ENZRXN-3901, encoded by PENSP1T00000002636.

emetine biosynthesis
- 6-O-methyl-N-deacetylisoipecoside + H2O → 6-O-methyl-N-deacetylisoipecoside aglycon + D-glucopyranose in the CCO-CYTOSOL. no name ENZRXN-21005, encoded by PENSP1T00000005113.

L-methionine biosynthesis I
- N5-methyl--tetrahydropteroyl tri-L-glutamate + L-homocysteine → L-methionine + tetrahydropteroyl tri-L-glutamate in the CCO-CYTOSOL. no name ENZRXN-703, encoded by PENSP1T00000005838.
- L-cysteine + O-succinyl-L-homoserine ⇌ L-cystathionine + succinate + H+ in the CCO-CYTOSOL. no name O-SUCCHOMOSERLYASE-ENZRXN, encoded by PENSP1T00000005713.

choline degradation II
- choline + oxygen → hydrogen peroxide + betaine aldehyde in the CCO-CYTOSOL. choline oxidase, encoded by PENSP1T00000009049.
- betaine aldehyde + H2O + oxygen → hydrogen peroxide + glycine betaine + H+ in the CCO-CYTOSOL. Betaine aldehyde oxidase, encoded by PENSP1T00000009049.

inositol diphosphates biosynthesis
- 1D-myo-inositol 1-diphosphate 2,3,4,5,6-pentakisphosphate + ATP → ADP + 1D-myo-inositol 1,5-bis(diphosphate) 2,3,4,6-tetrakisphosphate in the CCO-CYTOSOL. no name ENZRXN-17169, encoded by PENSP1T00000001287.

superpathway of acetate utilization and formation
- acetate + ATP + CoA → acetyl-CoA + diphosphate + AMP in the CCO-CYTOSOL. no name ENZRXN-14534, encoded by PENSP1T00000004295.
- acetate + ATP ⇌ acetyl phosphate + ADP in the CCO-CYTOSOL. no name ENZRXN-481, encoded by PENSP1T00000003923.

adenine and adenosine salvage VI
- adenosine + ATP → AMP + ADP + H+ in the CCO-CYTOSOL. no name ENZRXN-12208, encoded by PENSP1T00000005209.

melibiose degradation
- melibiose + H2O → D-glucopyranose + D-galactopyranose in the CCO-CYTOSOL. alpha-D-galactoside galactohydrolase, encoded by PENSP1T00000006576.

fatty acid alpha-oxidation III
- an odd numbered straight chain 2,3,4-saturated fatty aldehyde + NAD+ + H2O → 2 H+ + an odd numbered straight chain 2,3,4-saturated fatty acid + NADH in the CCO-CYTOSOL. fatty aldehyde dehydrogenase, encoded by PENSP1T00000004517 or PENSP1T00000005251 or PENSP1T00000005830.
- an odd numbered straight chain 2,3,4-saturated fatty acid + CoA + ATP → AMP + diphosphate + an odd numbered straight chain 2,3,4-saturated fatty acyl CoA in the CCO-CYTOSOL. straight chain fatty acyl-CoA ligase, encoded by PENSP1T00000002640.

bile acid 7beta-dehydroxylation
- 7beta-dihydroxy-3-oxo-5beta-cholanoyl-CoA + NAD+ ⇌ NADH + H+ + 7beta-hydroxy-3-oxochol-4-en-24-oyl-CoA in the CCO-CYTOSOL. no name ENZRXN-24552, encoded by PENSP1T00000002456 or PENSP1T00000004224 or PENSP1T00000005051 or PENSP1T00000007160.

glutathione biosynthesis
- L-glutamate + L-cysteine + ATP → H+ + phosphate + ADP + gamma-L-glutamyl-L-cysteine in the CCO-CYTOSOL. no name ENZRXN-10161, encoded by (PENSP1T00000007302) and (PENSP1T00000004898).
- gamma-L-glutamyl-L-cysteine + ATP + glycine → ADP + phosphate + H+ + glutathione in the CCO-CYTOSOL. no name ENZRXN-10142, encoded by PENSP1T00000006612.

glucose degradation (oxidative)
- D-glucono-1,5-lactone + H2O → D-gluconate + H+ in the CCO-CYTOSOL. no name GLUCONOLACT-ENZRXN, encoded by PENSP1T00000000023 or PENSP1T00000006305.

phosphatidylglycerol degradation
- H2O + an L-1-phosphatidyl-sn-glycerol → a 1,2-diacyl-sn-glycerol + H+ + sn-glycerol 3-phosphate in the CCO-CYTOSOL. phosphatidylglycerol phospholipase C activity, encoded by PENSP1T00000003985.

TCA cycle IV (2-oxoglutarate decarboxylase)
- D-threo-isocitrate → glyoxylate + succinate in the CCO-CYTOSOL. no name ISOCITLYASE-ENZRXN, encoded by PENSP1T00000006266.

superpathway of acetyl-CoA biosynthesis
- acetyl-CoA + a [pyruvate dehydrogenase E2 protein] N6-dihydrolipoyl-L-lysine → a [pyruvate dehydrogenase E2 protein] N6-S-acetyldihydrolipoyl-L-lysine + CoA in the CCO-CYTOSOL. no name ENZRXN-2907, encoded by PENSP1T00000001079.
- pyruvate + a [pyruvate dehydrogenase E2 protein] N6-lipoyl-L-lysine + H+ → a [pyruvate dehydrogenase E2 protein] N6-S-acetyldihydrolipoyl-L-lysine + CO2 in the CCO-CYTOSOL. no name ENZRXN-2909, encoded by (PENSP1T00000005797) and (PENSP1T00000002071).

diploterol and cycloartenol biosynthesis
- squalene → hop-22(29)-ene in the CCO-CYTOSOL. no name ENZRXN-20623, encoded by PENSP1T00000002739.
- squalene + H2O → hopan-22-ol in the CCO-CYTOSOL. no name ENZRXN-15723, encoded by PENSP1T00000002739.

ectoine biosynthesis
- L-aspartate-semialdehyde + L-glutamate → L-2,4-diaminobutanoate + 2-oxoglutarate in the CCO-CYTOSOL. no name ENZRXN-18056, no gene assigned.

fumitremorgin A biosynthesis
- dimethylallyl diphosphate + verruculogen → fumitremorgin A + diphosphate in the CCO-CYTOSOL. no name ENZRXN-22958, encoded by PENSP1T00000007891.
- 2 oxygen + 2 NADPH + 2 H+ + fumitremorgin C → 12alpha,13alpha-dihydroxyfumitremorgin C + 2 NADP+ + 2 H2O in the CCO-CYTOSOL. no name ENZRXN-22951, encoded by PENSP1T00000004395.

acetyl-CoA biosynthesis II (NADP-dependent pyruvate dehydrogenase)
- CoA + NADP+ + pyruvate → acetyl-CoA + NADPH + CO2 in the CCO-CYTOSOL. no name ENZRXN-19893, encoded by PENSP1T00000005896.

pyrimidine deoxyribonucleotide phosphorylation
- ATP + dCMP → ADP + dCDP in the CCO-CYTOSOL. no name ENZRXN-21269, encoded by PENSP1T00000000546.

mycobacterial sulfolipid biosynthesis
- alpha,alpha-trehalose + 3'-phosphoadenylyl-sulfate → 2-O-sulfo-alpha,alpha-trehalose + H+ + adenosine 3',5'-bisphosphate in the CCO-CYTOSOL. no name ENZRXN-24453, no gene assigned.

L-lysine fermentation to acetate and butanoate
- L-lysine → L-beta-lysine in the CCO-CYTOSOL. no name ENZRXN-12916, encoded by PENSP1T00000007376.

ophiobolin F biosynthesis
- isopentenyl diphosphate + geranylgeranyl diphosphate → geranylfarnesyl diphosphate + diphosphate in the CCO-CYTOSOL. no name ENZRXN-17874, encoded by PENSP1T00000005360.
- H2O + geranylfarnesyl diphosphate → ophiobolin F + diphosphate in the CCO-CYTOSOL. no name ENZRXN-24207, encoded by PENSP1T00000007505.

D-galactose detoxification
- alpha-D-galactose + ATP → H+ + ADP + alpha-D-galactose 1-phosphate in the CCO-CYTOSOL. no name ENZRXN-9103, encoded by PENSP1T00000007482.
- H+ + alpha-D-galactose 1-phosphate + UTP → UDP-alpha-D-galactose + diphosphate in the CCO-CYTOSOL. no name ENZRXN-17928, encoded by PENSP1T00000004536.

ferrichrome biosynthesis
- N5-hydroxy-L-ornithine + acetyl-CoA → N5-acetyl-N5-hydroxy-L-ornithine + CoA in the CCO-CYTOSOL. no name ENZRXN-17362, encoded by PENSP1T00000001712 or PENSP1T00000006073.

heme b biosynthesis II (anaerobic)
- 4 H+ + uroporphyrinogen-III → 4 CO2 + coproporphyrinogen III in the CCO-CYTOSOL. no name ENZRXN-12205, encoded by PENSP1T00000007349.

taurine degradation I
- pyruvate + taurine → sulfoacetaldehyde + L-alanine in the CCO-CYTOSOL. no name ENZRXN-3743, encoded by PENSP1T00000002670.

diacylglycerol and triacylglycerol biosynthesis
- a 1,2-diacyl-sn-glycerol 3-phosphate + H2O → a 1,2-diacyl-sn-glycerol + phosphate in the CCO-CYTOSOL. no name ENZRXN66-7444, encoded by PENSP1T00000009020.
- CTP + a 1,2-diacyl-sn-glycerol → H+ + CDP + a 1,2-diacyl-sn-glycerol 3-phosphate in the CCO-CYTOSOL. no name ENZRXN3O-11436, encoded by PENSP1T00000008260.

D-myo-inositol (1,4,5)-trisphosphate biosynthesis
- ATP + an L-1-phosphatidyl-inositol → H+ + a 1-phosphatidyl-1D-myo-inositol 4-phosphate + ADP in the CCO-CYTOSOL. no name ENZRXN66-2516, encoded by PENSP1T00000001787.
- a 1-phosphatidyl-1D-myo-inositol 4-phosphate + ATP → ADP + a 1-phosphatidyl-1D-myo-inositol 4,5-bisphosphate + H+ in the CCO-CYTOSOL. no name ENZRXN66-2945, encoded by PENSP1T00000002492.

Pentose phosphate pathway
- D-glucopyranose + NAD+ ⇌ D-glucono-1,5-lactone + NADH + H+ in the CCO-CYTOSOL. no name GLUCOSE-1-DEHYDROGENASE-NAD+-RXN, encoded by PENSP1T00000009035.

2-hydroxybiphenyl degradation
- H+ + NADH + oxygen + 2-hydroxybiphenyl → NAD+ + biphenyl-2,3-diol + H2O in the CCO-CYTOSOL. no name ENZRXN-20141, encoded by PENSP1T00000002720.

2-deoxy-D-glucose 6-phosphate degradation
- 2-deoxygluconate + NAD+ ⇌ NADH + H+ + 3-dehydro-2-deoxy-D-gluconate in the CCO-CYTOSOL. no name KDUD-RXN, encoded by PENSP1T00000002428.

nicotinate degradation III
- (R)-3-methylitaconate → dimethylmaleate in the CCO-CYTOSOL. no name ENZRXN-12095, encoded by PENSP1T00000001232.
- NADH + (S)-2-formylglutarate + H+ → (S)-2-hydroxymethylglutarate + NAD+ in the CCO-CYTOSOL. no name ENZRXN-14597, encoded by PENSP1T00000006573.

L-cysteine biosynthesis I
- L-serine + acetyl-CoA → CoA + O-acetyl-L-serine in the CCO-CYTOSOL. no name ENZRXN-1644, encoded by PENSP1T00000001074.
- hydrogen sulfide + O-acetyl-L-serine → L-cysteine + acetate + H+ in the CCO-CYTOSOL. no name ENZRXN-21723, encoded by PENSP1T00000007602 or PENSP1T00000007958.

tunicamycin biosynthesis
- UTP + H2O → UMP + diphosphate + H+ in the CCO-CYTOSOL. no name ENZRXN-25168, encoded by PENSP1T00000007077.

superpathway of glycol metabolism and degradation
- tartronate semialdehyde + H+ + NADH → D-glycerate + NAD+ in the CCO-CYTOSOL. no name ENZRXN0-6425, encoded by PENSP1T00000006573.
- acetyl-CoA + H2O + glyoxylate → (S)-malate + CoA + H+ in the CCO-CYTOSOL. no name MALATESYN-ENZRXN, encoded by PENSP1T00000004320.

2-aminoethylphosphonate degradation III
- (2-aminoethyl)phosphonate + 2-oxoglutarate + oxygen → CO2 + succinate + (2-amino-1-hydroxyethyl)phosphonate in the CCO-CYTOSOL. no name ENZRXN-22531, encoded by PENSP1T00000005062 or PENSP1T00000007054.
- (2-amino-1-hydroxyethyl)phosphonate + oxygen → 2 H+ + phosphate + glycine in the CCO-CYTOSOL. no name ENZRXN-22532, encoded by PENSP1T00000001399 or PENSP1T00000008292.

anhydromuropeptides recycling II
- N-acetyl-beta-D-glucosamine(anhydrous)-N-acetylmuramate + H2O → N-acetyl-beta-D-glucosamine + 1,6-anhydro-N-acetyl-beta-muramate in the CCO-CYTOSOL. no name ENZRXN0-6373, encoded by PENSP1T00000007216.
- H2O + 1,6-anhydro-N-acetyl-beta-muramate + ATP → ADP + H+ + N-acetyl-beta-muramate 6-phosphate in the CCO-CYTOSOL. no name ENZRXN0-5901, encoded by PENSP1T00000001773.

L-tryptophan degradation VI (via tryptamine)
- L-tryptophan + H+ → CO2 + tryptamine in the CCO-CYTOSOL. no name ENZRXN-8282, encoded by PENSP1T00000003406.
- oxygen + tryptamine + H2O → hydrogen peroxide + indole acetaldehyde + ammonium in the CCO-CYTOSOL. no name ENZRXN-16773, encoded by PENSP1T00000001655.

superpathway of taurine degradation
- oxygen + 2-oxoglutarate + taurine → CO2 + H+ + sulfite + 2-aminoacetaldehyde + succinate in the CCO-CYTOSOL. no name ENZRXN-203, encoded by PENSP1T00000000059 or PENSP1T00000005317 or PENSP1T00000006553 or PENSP1T00000008314 or PENSP1T00000008414.

ethylene biosynthesis I (plants)
- ATP + H2O + L-methionine → diphosphate + phosphate + S-adenosyl-L-methionine in the CCO-CYTOSOL. no name ENZRXN-8789, no gene assigned.
- S-adenosyl-L-methionine → 1-aminocyclopropane-1-carboxylate + H+ + S-methyl-5'-thioadenosine in the CCO-CYTOSOL. no name ENZRXN-16861, encoded by PENSP1T00000004725 or PENSP1T00000007669.

gramicidin S biosynthesis
- D-phenylalanyl-[gramicidin-S synthetase] + L-valine + L-leucine + 4 ATP + L-proline + L-ornithine → 4 H+ + 4 diphosphate + D-phenylalanyl-L-prolyl-L-valyl-L-ornithyl-L-leucyl-[NRPS-pcp] + 4 AMP in the CCO-CYTOSOL. no name ENZRXN-15287, encoded by PENSP1T00000006442.
- 2 D-phenylalanyl-L-prolyl-L-valyl-L-ornithyl-L-leucyl-[NRPS-pcp] → 2 a gramicidin-S synthetase + 2 H+ + gramicidin S in the CCO-CYTOSOL. no name ENZRXN-15288, encoded by PENSP1T00000006442.

2-oxoglutarate decarboxylation to succinyl-CoA
- a [2-oxoglutarate dehydrogenase E2 protein] N6-lipoyl-L-lysine + 2-oxoglutarate + H+ → a [2-oxoglutarate dehydrogenase E2 protein] N6-S-succinyldihydrolipoyl-L-lysine + CO2 in the CCO-CYTOSOL. Oxoglutarate decarboxylase, encoded by PENSP1T00000006517.
- CoA + a [2-oxoglutarate dehydrogenase E2 protein] N6-S-succinyldihydrolipoyl-L-lysine → a [2-oxoglutarate dehydrogenase E2 protein] N6-dihydrolipoyl-L-lysine + succinyl-CoA in the CCO-CYTOSOL. no name ENZRXN0-1320, encoded by PENSP1T00000004022.

superpathway of pyrimidine deoxyribonucleotides de novo biosynthesis (E. coli)
- a reduced NrdH glutaredoxin-like protein + UDP → H2O + dUDP + an oxidized NrdH glutaredoxin-like protein in the CCO-CYTOSOL. no name ENZRXN-14791, encoded by PENSP1T00000005755.

di-homo-gamma-linolenate metabolites biosynthesis
- NADP+ + (13E)-(15S)-11-alpha,15-dihydroxy-9-oxoprost-13-enoate ⇌ H+ + (13E)-11-alpha-hydroxy-9,15-dioxoprost-13-enoate + NADPH in the CCO-CYTOSOL. no name _1.1.1.197-RXN, encoded by PENSP1T00000008861.

creatinine degradation II
- ATP + N-methylhydantoin + 2 H2O → phosphate + ADP + 2 H+ + N-carbamoylsarcosine in the CCO-CYTOSOL. no name ENZRXN-11342, encoded by PENSP1T00000007099.

L-cysteine biosynthesis IX (Trichomonas vaginalis)
- 3-phospho-D-glycerate + NAD+ → H+ + NADH + 3-phospho-hydroxypyruvate in the CCO-CYTOSOL. no name ENZRXN66-448, encoded by PENSP1T00000001926 or PENSP1T00000002420.
- 3-phospho-hydroxypyruvate + L-glutamate → 3-phospho-L-serine + 2-oxoglutarate in the CCO-CYTOSOL. no name ENZRXN66-1443, encoded by PENSP1T00000003568.

L-arginine degradation I (arginase pathway)
- L-glutamate-5-semialdehyde + H2O + NAD+ → 2 H+ + L-glutamate + NADH in the CCO-CYTOSOL. no name PYRROLINECARBDEHYDROG-ENZRXN, encoded by PENSP1T00000003782.

alpha-tocopherol degradation
- alpha-tocopherol + NADPH + oxygen + H+ → H2O + 13'-hydroxy-alpha-tocopherol + NADP+ in the CCO-CYTOSOL. no name ENZRXN-17232, encoded by PENSP1T00000003339 or PENSP1T00000004447 or PENSP1T00000006013.

glycerol degradation V
- NAD+ + glycerol → NADH + H+ + dihydroxyacetone in the CCO-CYTOSOL. no name ENZRXN-4641, encoded by PENSP1T00000001547 or PENSP1T00000006631.

L-ornithine biosynthesis II
- H+ + gamma-L-glutamyl 5-phosphate + NADPH → NADP+ + phosphate + L-glutamate-5-semialdehyde in the CCO-CYTOSOL. no name GLUTSEMIALDEHYDROG-ENZRXN, encoded by PENSP1T00000002143.

pyridoxal 5'-phosphate biosynthesis II
- D-glyceraldehyde 3-phosphate + L-glutamine + keto-D-ribose 5-phosphate → pyridoxal 5'-phosphate + 3 H2O + phosphate + H+ + L-glutamate in the CCO-CYTOSOL. glutamine amidotransferase subunit PdxT, encoded by (PENSP1T00000005502) and (PENSP1T00000006175).

methylglyoxal degradation VI
- NAD+ + (R)-lactaldehyde + H2O → (R)-lactate + 2 H+ + NADH in the CCO-CYTOSOL. no name LACTALDEHYDE-OXI-RXN, encoded by PENSP1T00000000083 or PENSP1T00000000175 or PENSP1T00000001654 or PENSP1T00000002043 or PENSP1T00000002372 or PENSP1T00000004840 or PENSP1T00000006676.
- 2 an oxidized c-type cytochrome + (R)-lactate → 2 a reduced c-type cytochrome + 2 H+ + pyruvate in the CCO-CYTOSOL. no name ENZRXN-13733, encoded by PENSP1T00000005491 or PENSP1T00000006130 or PENSP1T00000007263.

farnesylcysteine salvage pathway
- S-(2E,6E)-farnesyl-L-cysteine + H2O + oxygen → L-cysteine + hydrogen peroxide + (2E,6E)-farnesal in the CCO-CYTOSOL. no name ENZRXN-18092, encoded by PENSP1T00000002088.

galactitol degradation
- D-tagatofuranose 6-phosphate + ATP → H+ + ADP + D-tagatofuranose 1,6-bisphosphate in the CCO-CYTOSOL. no name ENZRXN-22212, encoded by PENSP1T00000000256.
- D-tagatofuranose 1,6-bisphosphate → D-glyceraldehyde 3-phosphate + glycerone phosphate in the CCO-CYTOSOL. no name TAGAALDOL1-ENZRXN, encoded by PENSP1T00000004244.

2-propylphenol degradation
- H+ + NADH + 2-propylphenol + oxygen → H2O + NAD+ + 3-propylcatechol in the CCO-CYTOSOL. 2-propylphenol-3-monooxygenase, encoded by PENSP1T00000002720.

gibberellin biosynthesis III (early C-13 hydroxylation)
- 2-oxoglutarate + oxygen + gibberellin A12 → CO2 + gibberellin A53 + succinate in the CCO-CYTOSOL. no name ENZRXN-21507, encoded by PENSP1T00000007794.

benzoyl-CoA degradation I (aerobic)
- NAD+ + (3S)-hydroxyadipyl-CoA → H+ + NADH + 3-oxoadipyl-CoA in the CCO-CYTOSOL. no name ENZRXN0-2606, encoded by PENSP1T00000001006.

superpathway of NAD biosynthesis in eukaryotes
- H+ + beta-nicotinamide D-ribonucleotide + ATP → diphosphate + NAD+ in the CCO-CYTOSOL. no name ENZRXN0-279, encoded by PENSP1T00000007169.
- H2O + nicotinate + 5-phospho-alpha-D-ribose 1-diphosphate + ATP → beta-nicotinate D-ribonucleotide + ADP + phosphate + diphosphate in the CCO-CYTOSOL. no name NICOTINATEPRIBOSYLTRANS-ENZRXN, encoded by PENSP1T00000008328.

icosapentaenoate biosynthesis I (lower eukaryotes)
- 3-oxo-icosatetraenoyl-CoA + H+ + NAD(P)H → (8Z,11Z,14Z,17Z)-3-hydroxy-icosa-8,11,14,17-tetraenoyl-CoA + NAD(P)+ in the CCO-CYTOSOL. no name RXN-16020, encoded by PENSP1T00000003420.
- (2E,8Z,11Z,14Z,17Z)-icosa-2,8,11,14,17-pentaenoyl-CoA + a reduced electron acceptor → an oxidized electron acceptor + (8Z,11Z,14Z,17Z)-icosa-8,11,14,17-tetraenoyl-CoA in the CCO-CYTOSOL. no name RXN-16022, encoded by PENSP1T00000004106.

S-methyl-5-thio-alpha-D-ribose 1-phosphate degradation I
- oxygen + 1,2-dihydroxy-5-(methylthio)pent-1-en-3-one → H+ + formate + 4-(methylthio)-2-oxobutanoate in the CCO-CYTOSOL. no name ENZRXN-1483, encoded by PENSP1T00000006627.
- S-methyl-5-thio-alpha-D-ribose 1-phosphate → 5-methylthioribulose 1-phosphate in the CCO-CYTOSOL. no name ENZRXN-1502, encoded by PENSP1T00000008404.

gamma-glutamyl cycle
- ATP + 5-oxo-L-proline + 2 H2O → H+ + L-glutamate + phosphate + ADP in the CCO-CYTOSOL. no name ENZRXN-10245, encoded by PENSP1T00000001277 or PENSP1T00000001290 or PENSP1T00000002526 or PENSP1T00000005594 or PENSP1T00000006821.
- H2O + L-cysteinyl-glycine → L-cysteine + glycine in the CCO-CYTOSOL. no name ENZRXN0-7631, encoded by PENSP1T00000003269.

xanthine and xanthosine salvage
- 5-phospho-alpha-D-ribose 1-diphosphate + xanthine → diphosphate + XMP in the CCO-CYTOSOL. no name XANPRIBOSYLTRAN-ENZRXN, encoded by PENSP1T00000002063.

queuosine biosynthesis
- a guanine34 in tRNA + preQ1 → a 7-aminomethyl-7-deazaguanosine34 in tRNA + guanine in the CCO-CYTOSOL. no name ENZRXN0-1641, encoded by PENSP1T00000001451.

L-lysine degradation V
- D-lysine + H2O + oxygen → ammonium + 2-keto-6-aminocaproate + hydrogen peroxide in the CCO-CYTOSOL. no name ENZRXN-20975, encoded by PENSP1T00000002715 or PENSP1T00000006089.
- L-pipecolate + oxygen → (S)-2,3,4,5-tetrahydropiperidine-2-carboxylate + hydrogen peroxide + H+ in the CCO-CYTOSOL. no name ENZRXN-12989, encoded by PENSP1T00000006798 or PENSP1T00000008516.

UMP biosynthesis III
- (S)-dihydroorotate + NAD+ → H+ + orotate + NADH in the CCO-CYTOSOL. no name ENZRXN8J2-1849, encoded by PENSP1T00000005611.

phosphatidate biosynthesis (yeast)
- glycerone phosphate + oleoyl-CoA → CoA + 1-oleoyl-2-lyso-glycerone phosphate in the CCO-CYTOSOL. no name ENZRXN-22412, encoded by PENSP1T00000006163.
- H+ + NADPH + 1-oleoyl-2-lyso-glycerone phosphate → 1-oleyl-2-lyso-phosphatidate + NADP+ in the CCO-CYTOSOL. no name ENZRXN-22321, encoded by PENSP1T00000000519 or PENSP1T00000008794.

acetyl-CoA fermentation to butanoate II
- NADPH + acetoacetyl-CoA + H+ → (3R)-3-hydroxybutanoyl-CoA + NADP+ in the CCO-CYTOSOL. no name ENZRXN-14480, encoded by PENSP1T00000003884.

trehalose biosynthesis I
- UDP-alpha-D-glucose + D-glucopyranose 6-phosphate → alpha,alpha-trehalose 6-phosphate + H+ + UDP in the CCO-CYTOSOL. no name ENZRXN-6143, encoded by (PENSP1T00000006896) and (PENSP1T00000004502) and (PENSP1T00000000776 or PENSP1T00000004502) and (PENSP1T00000004949 or PENSP1T00000004252).

aflatoxins B1 and G1 biosynthesis
- 8-O-methylsterigmatocystin + 2 oxygen + 2 NADPH + 2 H+ → 2 NADP+ + aflatoxin B1 + CO2 + H2O + methanol in the CCO-CYTOSOL. no name ENZRXN-15085, encoded by PENSP1T00000006813.

glycogen biosynthesis II (from UDP-D-Glucose)
- UDP-alpha-D-glucose + an alpha-D-glucosyl-[glycogenin] → (1,4-alpha-D-glucosyl)n-glucosyl glucogenin + H+ + UDP in the CCO-CYTOSOL. no name ENZRXN-12155, encoded by PENSP1T00000001263.
- UDP-alpha-D-glucose + a → H+ + UDP + an alpha-D-glucosyl-[glycogenin] in the CCO-OUT. no name ENZRXN-12145, encoded by PENSP1T00000001263.

2-nitrobenzoate degradation I
- aminocarboxymuconate semialdehyde + H+ → CO2 + (2Z,4E)-2-amino-6-oxohexa-2,4-dienoate in the CCO-CYTOSOL. no name ENZRXN-16791, encoded by PENSP1T00000004823.

Fatty Acid Degradation
- glutarate + ATP + CoA → ADP + phosphate + glutaryl-CoA in the CCO-CYTOSOL. no name GLUTARATE--COA-LIGASE-RXN, encoded by PENSP1T00000005685.
- NAD+ + H2O + palmitaldehyde ⇌ palmitate + 2 H+ + NADH in the CCO-CYTOSOL. no name ENZRXN-23856, encoded by PENSP1T00000002771.

pyruvate fermentation to acetate VIII
- acetaldehyde + H2O + NADP+ → NADPH + 2 H+ + acetate in the CCO-CYTOSOL. no name ENZRXN-14619, encoded by PENSP1T00000006781.

quinate degradation II
- NAD+ + L-quinate → H+ + NADH + 3-dehydroquinate in the CCO-CYTOSOL. no name ENZRXN-17380, encoded by PENSP1T00000006705.

Vitamin B6 metabolism
- pyridoxamine + oxygen + H2O → hydrogen peroxide + pyridoxal + ammonium in the CCO-CYTOSOL. no name RXN-14203, encoded by PENSP1T00000007662.

phospholipid remodeling (phosphatidylethanolamine, yeast)
- 1-18:1-2-lysophosphatidylethanolamine + H2O → sn-glycero-3-phosphoethanolamine + oleate + H+ in the CCO-CYTOSOL. no name ENZRXN-22409, encoded by PENSP1T00000008092.
- sn-glycero-3-phosphoethanolamine + H2O → sn-glycerol 3-phosphate + H+ + ethanolamine in the CCO-CYTOSOL. glycerophosphorylethanolamine phosphodiesterase, encoded by PENSP1T00000003985.

oleandomycin activation/inactivation
- H2O [CCO-CYTOSOL] + ATP [CCO-CYTOSOL] + a xenobiotic [CCO-CYTOSOL] ⇌ ADP [CCO-CYTOSOL] + a xenobiotic [CCO-EXTRACELLULAR] + phosphate [CCO-CYTOSOL]. no name _3.6.3.44-RXN, encoded by PENSP1T00000008753.
- glucosyl-oleandomycin [CCO-CYTOSOL] + H2O [CCO-CYTOSOL] + ATP [CCO-CYTOSOL] → ADP [CCO-CYTOSOL] + H+ [CCO-CYTOSOL] + glucosyl-oleandomycin [CCO-EXTRACELLULAR] + phosphate [CCO-CYTOSOL]. no name ENZRXN-19923, encoded by PENSP1T00000000368.

anhydromuropeptides recycling I
- H2O + N-acetyl-beta-muramate 6-phosphate → N-acetyl-D-glucosamine 6-phosphate + (R)-lactate in the CCO-CYTOSOL. no name ENZRXN0-5921, encoded by PENSP1T00000002969.

solasodine glycosylation
- UDP-alpha-D-glucose + a sterol → H+ + a sterol 3-beta-D-glucoside + UDP in the CCO-CYTOSOL. no name ENZRXN-18691, encoded by PENSP1T00000004578.
- UDP-alpha-D-glucose + solasodine → UDP + solasodine 3-O-beta-D-glucoside + H+ in the CCO-CYTOSOL. UDP-glucose:sterol 3-O-beta-D-glucosyltransferase, encoded by PENSP1T00000002958 or PENSP1T00000006883 or PENSP1T00000007456.

indole-3-acetate biosynthesis V (bacteria and fungi)
- indole-3-acetonitrile + 2 H2O → indole-3-acetate + ammonium in the CCO-CYTOSOL. no name ENZRXN-11909, encoded by PENSP1T00000007436.

nitroglycerin degradation
- NAD(P)H + nitroglycerin → 1,3-dinitroglycerol + NAD(P)+ + nitrite in the CCO-CYTOSOL. no name ENZRXN-3323, encoded by PENSP1T00000004224 or PENSP1T00000005051.
- nitroglycerin + NAD(P)H → nitrite + 1,2-dinitroglycerol + NAD(P)+ in the CCO-CYTOSOL. no name ENZRXN-22462, encoded by PENSP1T00000004224 or PENSP1T00000005051.

L-phenylalanine degradation IV (mammalian, via side chain)
- oxygen + 2-phenylethylamine + H2O → phenylacetaldehyde + ammonium + hydrogen peroxide in the CCO-CYTOSOL. phenylethylamine oxidase, encoded by PENSP1T00000001655.

L-cysteine biosynthesis III (from L-homocysteine)
- L-serine + L-homocysteine → L-cystathionine + H2O in the CCO-CYTOSOL. no name ENZRXN66-2502, encoded by PENSP1T00000003744 or PENSP1T00000007958.
- L-cystathionine → H+ + L-cysteine + (2Z)-2-aminobut-2-enoate in the CCO-CYTOSOL. no name ENZRXN-8804, encoded by PENSP1T00000001667.

anaerobic aromatic compound degradation (Thauera aromatica)
- ATP + CoA + phenylacetate → diphosphate + phenylacetyl-CoA + AMP in the CCO-CYTOSOL. no name ENZRXN-12716, encoded by PENSP1T00000005529.
- H+ + an oxidized electron-transfer flavoprotein + (R)-benzylsuccinyl-CoA → a reduced electron-transfer flavoprotein + (E)-2-benzylidenesuccinyl-CoA in the CCO-CYTOSOL. no name ENZRXN-984, encoded by PENSP1T00000000207 or PENSP1T00000003835.

catechol degradation to beta-ketoadipate
- catechol + oxygen → 2 H+ + cis,cis-muconate in the CCO-CYTOSOL. no name ENZRXN-16125, encoded by PENSP1T00000001722.

D-arabinose degradation I
- glycolaldehyde + NAD+ + H2O → NADH + 2 H+ + glycolate in the CCO-CYTOSOL. no name GLYCOLALD-DEHYDROG-ENZRXN, encoded by PENSP1T00000000083 or PENSP1T00000000175 or PENSP1T00000001654 or PENSP1T00000002043 or PENSP1T00000002372 or PENSP1T00000004840 or PENSP1T00000006676.

L-serine biosynthesis II
- pyruvate + L-serine ⇌ hydroxypyruvate + L-alanine in the CCO-CYTOSOL. no name ENZRXN66-718, encoded by PENSP1T00000006265.

trehalose degradation V
- phosphate + alpha,alpha-trehalose → alpha-D-glucopyranose + alpha-D-glucopyranose 1-phosphate in the CCO-CYTOSOL. no name ENZRXN-6087, encoded by PENSP1T00000002089 or PENSP1T00000005049.

clavulanate biosynthesis
- clavaldehyde + NADPH + H+ → clavulanate + NADP+ in the CCO-CYTOSOL. no name ENZRXN-14365, encoded by PENSP1T00000002129.

Lysine degradation
- (S)-2-amino-6-oxohexanoate + NAD+ + H2O ⇌ L-2-aminoadipate + 2 H+ + NADH in the CCO-CYTOSOL. no name ALLYSINE-DEHYDROG-RXN, no gene assigned.

Thiamine metabolism
- thiamine diphosphate + H2O ⇌ phosphate + H+ + thiamine phosphate in the CCO-CYTOSOL. no name ENZRXN0-4981, encoded by PENSP1T00000004482.

myo-, chiro- and scyllo-inositol degradation
- NAD+ + scyllo-inositol ⇌ scyllo-inosose + H+ + NADH in the CCO-CYTOSOL. iolx, encoded by PENSP1T00000004500 or PENSP1T00000004793.

equisetin biosynthesis
- 1-[(1S,2R,4aS,6R,8aR)-1,6-dimethyl-2-[(1E)-prop-1-en-1-yl)]-1,2,4a,5,6,7,8,8a-octahydronaphthalen-1-yl]butane-1,3-dioyl-[acp] + ATP + L-serine → diphosphate + AMP + a holo-[acyl-carrier protein] + trichosetin + H+ in the CCO-CYTOSOL. equisitin synthetase, encoded by PENSP1T00000007756.
- 14 H+ + 2 S-adenosyl-L-methionine + a holo-[acyl-carrier protein] + 8 malonyl-CoA + 8 NADPH → 8 CoA + 8 NADP+ + 1-[(1S,2R,4aS,6R,8aR)-1,6-dimethyl-2-[(1E)-prop-1-en-1-yl)]-1,2,4a,5,6,7,8,8a-octahydronaphthalen-1-yl]butane-1,3-dioyl-[acp] + 6 H2O + 2 S-adenosyl-L-homocysteine + 8 CO2 in the CCO-CYTOSOL. no name ENZRXN-23879, encoded by PENSP1T00000001989.

D-galactose degradation IV
- galactitol + NAD+ ⇌ H+ + NADH + L-xylo-3-hexulose in the CCO-CYTOSOL. no name ENZRXN-18647, encoded by PENSP1T00000007525.
- NADPH + L-xylo-3-hexulose + H+ ⇌ D-sorbitol + NADP+ in the CCO-CYTOSOL. no name ENZRXN-22829, encoded by PENSP1T00000007524.